Thiamine metabolism in Gardnerella massiliensis
Subsystem of 2759694.3 (emmamglass/bacterialvaginosis_interactions), a genome-scale metabolic model of Gardnerella massiliensis. It holds 8 reactions and 6 genes.
The model file names no subsystems; reactions are grouped by the subsystem or pathway that their identifiers have in BiGG, VMH, KEGG or MetaCyc, so a group may be only a fragment of its pathway.
The model names genes by KEGG entries, such as gva:HMPREF0424_1158. These are probably homologs, not this organism's own genes.

1. Hydroxyethylthiazole Kinase (rxn31983_c), EC 2.7.1.50
   4-Methyl-5--2-hydroxyethyl-thiazole + ATP <-> 4-Methyl-5--2-phosphoethyl-thiazole + ADP + H+  (cytosol)
   Genes: gva:HMPREF0424_1158

2. Thiamin Hydrolase (rxn32104_c), EC 3.5.99.2
   Toxopyrimidine + 4-Methyl-5--2-hydroxyethyl-thiazole -> Thiamin + H2O  (cytosol)
   Genes: gvh:HMPREF9231_0569

3. Thiamine Pyrophosphokinase (rxn32226_c), EC 2.7.6.2
   ATP + Thiamin <-> TPP + AMP + H+  (cytosol)
   Genes: gva:HMPREF0424_0473

4. Thiamin Diphosphate Phosphohydrolase (rxn31790_c), EC 3.6.1.15
   H2O + TPP <-> Phosphate + H+ + Thiamine phosphate  (cytosol)
   Genes: psuu:Psuf_007680

5. Rxnqt-4191.D (rxn33098_c), EC 3.1.3.-, 3.1.3.100, 3.1.3.2
   Thiamine phosphate + H2O -> Phosphate + H+ + Thiamin  (cytosol)
   Genes: psuu:Psuf_007680

6. glycine oxidase (rxn07295_c), EC 1.4.3.19
   Glycine -> Iminoglycine + 2 H+  (cytosol)
   Genes: gva:HMPREF0424_1286

7. Hydroxymethylpyrimidine Kinase (Phosphorylating) (rxn28046_c), EC 2.7.1.49
   ATP + Toxopyrimidine <-> ADP + H+ + 4-Amino-5-phosphomethyl-2-methylpyrimidine  (cytosol)
   Genes: gvg:HMPREF0421_20209

8. Hydroxymethylpyrimidine Phosphokinase (rxn28109_c), EC 2.7.4.7
   4-Amino-5-phosphomethyl-2-methylpyrimidine + ATP <-> 4-Amino-2-methyl-5-diphosphomethylpyrimidine + ADP  (cytosol)
   Genes: gvg:HMPREF0421_20209

Genes: gva:HMPREF0424_1158, gvh:HMPREF9231_0569, gva:HMPREF0424_0473, gva:HMPREF0424_1286, gvg:HMPREF0421_20209, psuu:Psuf_007680